L-lysine biosynthesis via DAP pathway in Porphyromonas gingivalis ATCC 33277

Class: Amino-acid biosynthesis. Proteins placed by automatic annotation (unreviewed entries).

Sub-pathway: (S)-tetrahydrodipicolinate from L-aspartate
Step 1 of 4: aspartate kinase (EC 2.7.2.4). Genes: PGN_0096 (B2RGX0)
  L-aspartate + ATP = 4-phospho-L-aspartate + ADP [RHEA:23776]
Step 2 of 4: aspartate-semialdehyde dehydrogenase (EC 1.2.1.11). Genes: asd (PGN_0618, B2RIE2)
  L-aspartate 4-semialdehyde + phosphate + NADP(+) = 4-phospho-L-aspartate + NADPH + H(+) [RHEA:24284]

Sub-pathway: DL-2,6-diaminopimelate from (S)-tetrahydrodipicolinate
Step 1 of 1: diaminopimelate dehydrogenase (EC 1.4.1.16). Genes: PGN_0830 (B2RJ04)
  meso-2,6-diaminopimelate + NADP(+) + H2O = (S)-2-amino-6-oxoheptanedioate + NH4(+) + NADPH + H(+) [RHEA:13561]

Sub-pathway: L-lysine from DL-2,6-diaminopimelate
Step 1 of 1: diaminopimelate decarboxylase (EC 4.1.1.20). Genes: lysA (PGN_0100, B2RGX4)
  meso-2,6-diaminopimelate + H(+) = L-lysine + CO2 [RHEA:15101]
